# Flagellar assembly - Edwardsiella hoshinae
KEGG pathway eho02040
Organism: Edwardsiella hoshinae (Prokaryotes > Bacteria > Enterobacteria > Edwardsiella)
The steps and any description are KEGG's general ones. This genome's genes are matched to them by orthology.
Only part of this genome's gene assignments is listed here.
Class: Cellular Processes > Cell motility

Genes
  flgD (A9798_10575): flagellar basal-body rod modification protein FlgD [K02389]
  flgE (A9798_10570): flagellar hook protein FlgE [K02390]
  flgF (A9798_10565): flagellar basal-body rod protein FlgF [K02391]
  A9798_10560: flagellar basal-body rod protein FlgG [K02392]
  flgI (A9798_10550): flagellar P-ring protein FlgI [K02394]
  A9798_10600: flagella synthesis protein [K02399]
  A9798_06330: flagellar hook-basal body complex protein FliE [K02408]
  A9798_06320: flagellar motor switch protein FliG [K02410]
  fliI (A9798_06310): flagellum-specific ATP synthase FliI [K02412; EC 7.4.2.8]
  fliJ (A9798_06305): flagellar protein FliJ [K02413]
  fliL (A9798_06295): flagellar protein FliL [K02415]
  A9798_06290: flagellar motor switch protein FliM [K02416]
  fliQ (A9798_06270): flagellar biosynthesis protein FliQ [K02420]
  A9798_09315: amino acid ABC transporter substrate-binding protein [K02424]
  A9798_10135: flagellar motor stator protein MotA [K02556]
  motB (A9798_10130): flagellar motor protein MotB [K02557]
  A9798_10605: flagellar protein FlhE [K03516]
